Organism: Geobacter metallireducens GS-15, genome GCF_000012925.1 (Thermodesulfobacteriota); 20 of 27 orthologous groups of one pathway present.

- FimT, Type IV pilus assembly protein FimT or FimU (COG4970): GMET_RS04815 (WP_004514356.1, 189 aa), GMET_RS04820 (WP_004514357.1, 170 aa), GMET_RS16880 (WP_011366184.1, 178 aa)
- GspC, Type II secretion system/type IV pili GspC/PulC/PilP protein, contains PDZ domain (COG3031): GMET_RS16855 (WP_004512589.1, 290 aa)
- GspD, Type II/type III secretion systems/type IV pilus secretin GspD/PulD/PilQ/YscC/InvG/EscC/HrcC,GspD/ SctC family (COG1450): GMET_RS09360 (WP_011365881.1, 861 aa), GMET_RS16860 (WP_004512590.1, 636 aa)
- GspE, Type II secretion system/type IV pilus assembly ATPase GspE/PulE/PilB (COG2804): GMET_RS00560 (WP_004514116.1, 370 aa), GMET_RS04310 (WP_004513007.1, 642 aa), GMET_RS07015 (WP_004513115.1, 568 aa), GMET_RS09385 (WP_004511982.1, 573 aa), GMET_RS16865 (WP_004512591.1, 520 aa), GMET_RS17050 (WP_004514208.1, 540 aa), GMET_RS17410 (WP_004513923.1, 823 aa)
- GspF, Type II secretion system/type IV pilus membrane platform protein GspF/PulF/PilC (COG1459): GMET_RS07025 (WP_004513113.1, 405 aa), GMET_RS09390 (WP_004511981.1, 402 aa), GMET_RS16870 (WP_004512592.1, 403 aa)
- GspL, Type II secretion system/type IV pilus alignment protein GspL/PulL/PilM (COG4972): GMET_RS04860 (WP_011365752.1, 351 aa), GMET_RS09380 (WP_238378895.1, 300 aa)
- GspM, Type II secretion system/type IV pilus alignment protein GspM/PulM/PilN (COG3166): GMET_RS04865 (WP_004514367.1, 190 aa), GMET_RS09375 (WP_004511984.1, 179 aa)
- GspO, Type II secretion system/type IV prepilin peptidase GspO/PulO/PilD (COG1989): GMET_RS04800 (WP_004514353.1, 259 aa)
- GspO, Type II secretion system/type IV prepilin peptidase GspO/PulO/PilD (COG2165): GMET_RS02760 (WP_011365682.1, 191 aa), GMET_RS09355 (WP_049756797.1, 145 aa), GMET_RS16875 (WP_004512593.1, 147 aa), GMET_RS16885 (WP_004512595.1, 123 aa)
- ComE, Type II secretion system/DNA uptake membrane channel ComE/HofQ (COG4796): GMET_RS04880 (WP_004514370.1, 870 aa)
- PulJ, Type II secretion system protein PulJ/XcpW (COG4795): GMET_RS16890 (WP_004512596.1, 203 aa)
- PilO, Type II secretion system/type IV pilus alignment protein PilO (COG3167): GMET_RS04870 (WP_004514368.1, 198 aa), GMET_RS09370 (WP_004511985.1, 181 aa)
- FimV, Type IV pilus assembly protein FimV (COG3170): GMET_RS04305 (WP_004513006.1, 529 aa)
- PilE, Type IV pilus minor pilin/pseudopilin PilE (COG4968): GMET_RS09350 (WP_004511989.1, 134 aa), GMET_RS19160 (WP_004511668.1, 69 aa)
- PilF, Type IV pilus assembly pilotin PilF, contains TPR repeats (COG3063): GMET_RS07585 (WP_011365838.1, 729 aa), GMET_RS10260 (WP_261974637.1, 891 aa), GMET_RS13455 (WP_004511778.1, 247 aa)
- PilT, Type IV pilus retraction ATPase PilT/PilU (COG2805): GMET_RS01000 (WP_004512788.1, 387 aa), GMET_RS01305 (WP_004513577.1, 356 aa), GMET_RS07020 (WP_004513114.1, 365 aa), GMET_RS17045 (WP_004514207.1, 356 aa)
- PilV, Type IV pilus minor pilin/pseudopilin PilV (COG4967): GMET_RS03680 (WP_004514451.1, 132 aa), GMET_RS04825 (WP_004514358.1, 130 aa)
- PilW, Type IV pilus minor pilin/pseudopilin PilW (COG4966): GMET_RS04830 (WP_004514359.1, 227 aa)
- PilX, Type IV pilus assembly protein PilX (COG4726): GMET_RS03690 (WP_004514453.1, 163 aa)
- PilY1, Type IV pilus tip-associated adhesin PilY1 (COG3419): GMET_RS03695 (WP_238378970.1, 979 aa), GMET_RS04840 (WP_011365750.1, 1030 aa)
Not found in this genome: EpsS (COG6003), GspN (COG6001), GspS (COG6002), PilA (COG4969), PilJ (COG6004), PilX2 (COG6006), PilY2 (COG6005)

Pathway or system: Type II secretion/Type IV pili.
